L-arginine biosynthesis in Ectothiorhodosinus mongolicus

Class: Amino-acid biosynthesis. Proteins placed by automatic annotation (unreviewed entries).

Sub-pathway: N(2)-acetyl-L-ornithine from L-glutamate
Step 1 of 4: amino-acid N-acetyltransferase (EC 2.3.1.1). Genes: argA (SAMN05216526_0880, A0A1R3VUJ1)
  L-glutamate + acetyl-CoA = N-acetyl-L-glutamate + CoA + H(+) [RHEA:24292]
Step 1 of 4: amino-acid N-acetyltransferase (EC 2.3.1.1); glutamate N-acetyltransferase (EC 2.3.1.35). Genes: argJ (SAMN05216526_0684, A0A1R3VPV4)
  L-glutamate + acetyl-CoA = N-acetyl-L-glutamate + CoA + H(+) [RHEA:24292]
  N(2)-acetyl-L-ornithine + L-glutamate = N-acetyl-L-glutamate + L-ornithine [RHEA:15349]
Step 2 of 4: acetylglutamate kinase (EC 2.7.2.8). Genes: argB (SAMN05216526_1009, A0A1R3VVV4)
  N-acetyl-L-glutamate + ATP = N-acetyl-L-glutamyl 5-phosphate + ADP [RHEA:14629]
Step 3 of 4: N-acetyl-gamma-glutamyl-phosphate reductase (EC 1.2.1.38). Genes: argC (SAMN05216526_1504, A0A1R3W2N8)
  N-acetyl-L-glutamate 5-semialdehyde + phosphate + NADP(+) = N-acetyl-L-glutamyl 5-phosphate + NADPH + H(+) [RHEA:21588]
Step 4 of 4: acetylornithine transaminase (EC 2.6.1.11). Genes: argD (SAMN05216526_0421, A0A1R3VN19)
  N(2)-acetyl-L-ornithine + 2-oxoglutarate = N-acetyl-L-glutamate 5-semialdehyde + L-glutamate [RHEA:18049]

Sub-pathway: carbamoyl phosphate from bicarbonate
Step 1 of 1: carbamoyl-phosphate synthase (glutamine-hydrolyzing) (EC 6.3.5.5). Genes: carA (SAMN05216526_0535, A0A1R3VNR8)
  hydrogencarbonate + L-glutamine + 2 ATP + H2O = carbamoyl phosphate + L-glutamate + 2 ADP + phosphate + 2 H(+) [RHEA:18633]
  L-glutamine + H2O = L-glutamate + NH4(+) [RHEA:15889]
Step 1 of 1: carbamoyl-phosphate synthase (glutamine-hydrolyzing) (EC 6.3.5.5); carbamoyl-phosphate synthase (ammonia) (EC 6.3.4.16). Genes: carB (SAMN05216526_0534, A0A1R3VNS4)
  hydrogencarbonate + L-glutamine + 2 ATP + H2O = carbamoyl phosphate + L-glutamate + 2 ADP + phosphate + 2 H(+) [RHEA:18633]
  hydrogencarbonate + NH4(+) + 2 ATP = carbamoyl phosphate + 2 ADP + phosphate + 2 H(+) [RHEA:18029]

Sub-pathway: L-arginine from L-ornithine and carbamoyl phosphate
Step 2 of 3: argininosuccinate synthase (EC 6.3.4.5). Genes: argG (SAMN05216526_0412, A0A1R3VNA7)
  L-citrulline + L-aspartate + ATP = 2-(N(omega)-L-arginino)succinate + AMP + diphosphate + H(+) [RHEA:10932]
Step 3 of 3: argininosuccinate lyase (EC 4.3.2.1). Genes: argH (SAMN05216526_1102, A0A1R3VX15)
  2-(N(omega)-L-arginino)succinate = fumarate + L-arginine [RHEA:24020]
